MapMan bin: RNA processing > mRNA silencing > miRNA pathway > miRNA biogenesis
Species: Arabidopsis thaliana
Database: MapMan bin assignment (MapMan store resource 532)
Identifier: 16.5.2.1
Parent bin: RNA processing > mRNA silencing > miRNA pathway
Child terms with annotated genes: RNA processing > mRNA silencing > miRNA pathway > miRNA biogenesis > DCL1-HYL1 miRNA biogenesis complex (4); RNA processing > mRNA silencing > miRNA pathway > miRNA biogenesis > regulatory protein (DRB2) (3); RNA processing > mRNA silencing > miRNA pathway > miRNA biogenesis > RNA helicase (SMA1) (2); RNA processing > mRNA silencing > miRNA pathway > miRNA biogenesis > regulatory protein (RCF3) of HYL1-phosphorylation (1); RNA processing > mRNA silencing > miRNA pathway > miRNA biogenesis > pri-miRNA-DCL1 association factor (DAWDLE) (1); RNA processing > mRNA silencing > miRNA pathway > miRNA biogenesis > HYL1-interacting scaffold factor (CARP9) (1); RNA processing > mRNA silencing > miRNA pathway > miRNA biogenesis > regulatory RNA helicase (RH27/RH51) (2); RNA processing > mRNA silencing > miRNA pathway > miRNA biogenesis > methyltransferase (HEN1) (2); RNA processing > mRNA silencing > miRNA pathway > miRNA biogenesis > cytidylyltransferase (NTP2/6/7/8) (4)

RNA processing > mRNA silencing > miRNA pathway > miRNA biogenesis > DCL1-HYL1 miRNA biogenesis complex (4):
DCL1, HYL1, SE, TGH

RNA processing > mRNA silencing > miRNA pathway > miRNA biogenesis > regulatory protein (DRB2) (3):
- DRB2 (dsRNA-binding protein 2)
- DRB3 (dsRNA-binding protein 3)
- DRB5 (dsRNA-binding protein 5)

RNA processing > mRNA silencing > miRNA pathway > miRNA biogenesis > RNA helicase (SMA1) (2):
- AT1G28180 (DEAD-box ATP-dependent RNA helicase-like protein)
- AT2G33730 (P-loop containing nucleoside triphosphate hydrolases superfamily protein)

RNA processing > mRNA silencing > miRNA pathway > miRNA biogenesis > regulatory protein (RCF3) of HYL1-phosphorylation (1):
RCF3

RNA processing > mRNA silencing > miRNA pathway > miRNA biogenesis > pri-miRNA-DCL1 association factor (DAWDLE) (1):
DDL

RNA processing > mRNA silencing > miRNA pathway > miRNA biogenesis > HYL1-interacting scaffold factor (CARP9) (1):
AT3G21290

RNA processing > mRNA silencing > miRNA pathway > miRNA biogenesis > regulatory RNA helicase (RH27/RH51) (2):
AT5G65900 AT3G18600

RNA processing > mRNA silencing > miRNA pathway > miRNA biogenesis > methyltransferase (HEN1) (2):
AT4G20920, HEN1

RNA processing > mRNA silencing > miRNA pathway > miRNA biogenesis > cytidylyltransferase (NTP2/6/7/8) (4):
- AT2G40520 (Nucleotidyltransferase family protein)
- AT3G51620 (PAP/OAS1 substrate-binding domain superfamily)
- AT3G56320 (PAP/OAS1 substrate-binding domain superfamily)
- AT3G61690 (nucleotidyltransferase)
